Organism: Mus musculus (translated from human by orthology)

Regulation collected from pathway and interaction resources:
- Phosphorylation at Ser486 by Mapk1 [PhosphoSite, Sparser; PMID 32994405]

Target: Hells
Identifier: Q60848
Protein name: Lymphocyte-specific helicase